Cuticular wax in Ostreococcus lucimarinus

Organism: Ostreococcus lucimarinus. PlantSEED functional roles with their genes and reactions; genes were assigned by protein similarity to curated Arabidopsis enzymes.

Diacylglycerol O-acyltransferase (EC 2.3.1.20)
  genes: 27747, 13176
  Butyryl-CoA + 1,2-dibutyrin <=> CoA + Tributyrin

Class: Lipids

MetaCyc pathways covered: cuticular wax biosynthesis